Organism: Arabidopsis thaliana
Source: MapMan bin assignment (MapMan store resource 532)

Genes assigned to this bin (1):
- AT2G20330 (Transducin/WD40 repeat-like superfamily protein)

MapMan bin: Protein homeostasis > ubiquitin-proteasome system > ubiquitin-fold protein conjugation > Cullin-based ubiquitylation complexes > CUL4-DDB1 E3 ubiquitin ligase complexes > substrate adaptor activities > substrate adaptor (OZS3)
Identifier: 19.2.2.8.3.4.1
Parent bin: Protein homeostasis > ubiquitin-proteasome system > ubiquitin-fold protein conjugation > Cullin-based ubiquitylation complexes > CUL4-DDB1 E3 ubiquitin ligase complexes > substrate adaptor activities
